cytokinins 9-N-glucoside biosynthesis

Organism: Arabidopsis lyrata
Source: AlyrataCyc enzyme list, placed on PMN pathways by enzyme name (computationally predicted pathway/genome database)

Identifier: PWY-2901
Pathway class: Cytokinin Biosynthesis; Metabolic Clusters
Evidence in the reference record: experimental
References: PMID 15342621

Summary (from the reference record of this pathway):
Several types of cytokinins conjugation exist which render cytokinins inactive. When plants are subjected to high levels of cytokinin application, high levels of N-glucosides are detected. In contrast to the O-glucosides, the 7-N- and 9-N-glucosides are resistant to glucosidases, and this feature, together with their accimilation in the plant, has led to the suggestion that N-glucosylation is involved in detoxification [PMID 15342621].

Steps:
1. UDP-α-D-glucose + cis-zeatin => H+ + cis-zeatin-9-N-glucoside + UDP (EC 2.4.1; RXN-4734)
   enzyme: cis-zeatin UDP glycosyltransferase, encoded by AL6G15770, AL5G36970, AL5G36950, AL5G36960
2. UDP-α-D-glucose + kinetin => H+ + kinetin-9-N-glucoside + UDP (EC 2.4.1; RXN-4732)
   enzyme: kinetin UDP glycosyltransferase, encoded by AL6G15770, AL5G36970, AL5G36950, AL5G36960
3. UDP-α-D-glucose + benzyladenine => H+ + benzyladenine-9-N-glucoside + UDP (EC 2.4.1; RXN-4730)
   enzyme: benzyladenine UDP glycosyltransferase, encoded by AL6G15770, AL5G36970, AL5G36950, AL5G36960
4. UDP-α-D-glucose + N6-dimethylallyladenine => H+ + isopentenyladenine-9-N-glucoside + UDP (EC 2.4.1; RXN-4728)
   enzyme: isopentenyladenine UDP glycosyltransferase, encoded by AL6G15770, AL5G36970, AL5G36950, AL5G36960
5. UDP-α-D-glucose + dihydrozeatin => H+ + dihydrozeatin-9-N-glucoside + UDP (EC 2.4.1; RXN-4725)
   enzyme: dihydrozeatin UDP glycosyltransferase, encoded by AL6G15770, AL5G36970, AL5G36950, AL5G36960
6. UDP-α-D-glucose + trans-zeatin => H+ + trans-zeatin-9-N-glucoside + UDP (EC 2.4.1; RXN-4722)
   enzyme: trans-zeatin UDP glycosyltransferase, encoded by AL6G15770, AL5G36970, AL5G36950, AL5G36960

Genes (4): AL6G15770, AL5G36970, AL5G36950, AL5G36960
